# D-Amino acid metabolism - Ectopseudomonas alcaliphila
KEGG pathway pall00470
Organism: Ectopseudomonas alcaliphila (Prokaryotes > Bacteria > other Gammaproteobacteria > Ectopseudomonas)
Genes are placed on KEGG's reference pathway by orthology. The organism may not use every step.
Class: Metabolism > Metabolism of other amino acids

Reactions
* 2,5-Dioxopentanoate => 2-Oxoglutarate. 2,5-Dioxopentanoate + NADP+ + H2O <=> 2-Oxoglutarate + NADPH + H+ (R00264, EC 1.2.1.26). Catalysed by 2,5-dioxopentanoate dehydrogenase: UYA_01000.
* D-Arginine => 5-Guanidino-2-oxopentanoate. D-Arginine + Acceptor + H2O <=> 5-Guanidino-2-oxopentanoate + Ammonia + Reduced acceptor (R11018, EC 1.4.99.6). Catalysed by D-arginine dehydrogenase: UYA_18420.
* L-Alanine <=> D-Alanine (R00401, EC 5.1.1.1). Catalysed by alanine racemase: UYA_01115, UYA_03040.
* D-Alanine => D-Alanyl-D-alanine. ATP + 2 D-Alanine <=> ADP + Orthophosphate + D-Alanyl-D-alanine (R01150, EC 6.3.2.4). Catalysed by D-alanine-D-alanine ligase: UYA_04540.
* L-Aspartate <=> D-Aspartate (R00491, EC 5.1.1.13). Catalysed by aspartate racemase: UYA_18270.
* D-Glutamine => D-Glutamate. D-Glutamine + H2O <=> D-Glutamate + Ammonia (R01579, EC 3.5.1.2). Catalysed by glutaminase: UYA_00630.
* D-Glutamate => UDP-N-acetylmuramoyl-L-alanyl-D-glutamate. ATP + UDP-N-acetylmuramoyl-L-alanine + D-Glutamate <=> ADP + Orthophosphate + UDP-N-acetylmuramoyl-L-alanyl-D-glutamate (R02783, EC 6.3.2.9). Catalysed by UDP-N-acetylmuramoylalanine--D-glutamate ligase: murD (UYA_04520).
* L-Glutamate <=> D-Glutamate (R00260, EC 5.1.1.3). Catalysed by glutamate racemase: UYA_05080.
* D-Serine <=> Pyruvate. D-Serine <=> Pyruvate + Ammonia (R00221, EC 4.3.1.18). Catalysed by D-serine dehydratase: UYA_17155.
* D-Phenylalanine => Phenylpyruvate. D-Phenylalanine + H2O + Quinone <=> Phenylpyruvate + Ammonia + Hydroquinone (R01374, EC 1.4.5.1). Catalysed by D-amino-acid dehydrogenase: UYA_01105.
* D-Cysteine => Pyruvate. D-Cysteine + H2O <=> Hydrogen sulfide + Ammonia + Pyruvate (R01874, EC 4.4.1.15). Catalysed by D-cysteine desulfhydrase: UYA_13745.
* LL-2,6-Diaminoheptanedioate <=> meso-2,6-Diaminoheptanedioate (R02735, EC 5.1.1.7). Catalysed by diaminopimelate epimerase: UYA_01220.
* meso-2,6-Diaminoheptanedioate => L-Lysine. meso-2,6-Diaminoheptanedioate <=> L-Lysine + CO2 (R00451, EC 4.1.1.20). Catalysed by diaminopimelate decarboxylase: UYA_01225.
